Organism: Secale cereale
Source: MapMan bin assignment (PLAZA 5.0)

Genes assigned to this bin (17):
GWHGASIY000612 GWHGASIY000646 GWHGASIY000648 GWHGASIY003954 GWHGASIY007234 GWHGASIY012388 GWHGASIY012389 GWHGASIY021011 GWHGASIY026551 GWHGASIY035722 GWHGASIY035727 GWHGASIY035729 GWHGASIY037557 GWHGASIY037742 GWHGASIY037748 GWHGASIY037749 GWHGASIY041192

MapMan bin: Lipid metabolism > lipid degradation > phospholipase activities > phospholipase A2 activities > phospholipase A2 (pPLA2-II)
Identifier: 5.7.2.2.3
Parent bin: Lipid metabolism > lipid degradation > phospholipase activities > phospholipase A2 activities
